Pathway: Biotin metabolism - Halopseudomonas sp. SMJS2
KEGG pathway hasm00780
Organism: Halopseudomonas sp. SMJS2 (Prokaryotes > Bacteria > other Gammaproteobacteria > Halopseudomonas)
Projected from a reference pathway through KEGG orthologs, so not all of it need apply to this organism.
Class: Metabolism > Metabolism of cofactors and vitamins

[Pimeloyl-ACP biosynthesis, BioC-BioH pathway, malonyl-ACP => pimeloyl-ACP (module M00572, partly present)]
Step 1: Malonyl-[acyl-carrier protein] => Malonyl-[acp] methyl ester. Reaction R09543. No gene is listed for this step.
Step 2: Malonyl-[acp] methyl ester => 3-Ketoglutaryl-[acp] methyl ester. Malonyl-[acp] methyl ester + Malonyl-[acyl-carrier protein] <=> 3-Ketoglutaryl-[acp] methyl ester + CO2 + Acyl-carrier protein (R10115, EC 2.3.1.179, 2.3.1.41). Catalysed by 3-oxoacyl-[acyl-carrier-protein] synthase I: fabB (QAO71_09380); 3-oxoacyl-[acyl-carrier-protein] synthase II: fabF (QAO71_08810).
Step 3: 3-Ketoglutaryl-[acp] methyl ester => 3-Hydroxyglutaryl-[acp] methyl ester. 3-Ketoglutaryl-[acp] methyl ester + NADPH + H+ <=> 3-Hydroxyglutaryl-[acp] methyl ester + NADP+ (R10116, EC 1.1.1.100). Catalysed by 3-oxoacyl-[acyl-carrier protein] reductase: fabG (QAO71_08820), QAO71_12775.
Step 4: 3-Hydroxyglutaryl-[acp] methyl ester => Enoylglutaryl-[acp] methyl ester. 3-Hydroxyglutaryl-[acp] methyl ester <=> Enoylglutaryl-[acp] methyl ester + H2O (R10117, EC 4.2.1.59). Catalysed by 3-hydroxyacyl-[acyl-carrier-protein] dehydratase: fabZ (QAO71_04065).
Step 5: Enoylglutaryl-[acp] methyl ester => Glutaryl-[acp] methyl ester. Enoylglutaryl-[acp] methyl ester + NADPH + H+ <=> Glutaryl-[acp] methyl ester + NADP+ (R10118, EC 1.3.1.10). Catalysed by enoyl-[acyl-carrier protein] reductase I: fabI (QAO71_07320).
Step 6: Glutaryl-[acp] methyl ester => 3-Ketopimeloyl-[acp] methyl ester. Glutaryl-[acp] methyl ester + Malonyl-[acyl-carrier protein] <=> 3-Ketopimeloyl-[acp] methyl ester + CO2 + Acyl-carrier protein (R10119, EC 2.3.1.179, 2.3.1.41). Catalysed by 3-oxoacyl-[acyl-carrier-protein] synthase I: fabB; 3-oxoacyl-[acyl-carrier-protein] synthase II: fabF.
Step 7: 3-Ketopimeloyl-[acp] methyl ester => 3-Hydroxypimeloyl-[acp] methyl ester. 3-Ketopimeloyl-[acp] methyl ester + NADPH + H+ <=> 3-Hydroxypimeloyl-[acp] methyl ester + NADP+ (R10120, EC 1.1.1.100). Catalysed by 3-oxoacyl-[acyl-carrier protein] reductase: fabG, QAO71_12775.
Step 8: 3-Hydroxypimeloyl-[acp] methyl ester => Enoylpimeloyl-[acp] methyl ester. 3-Hydroxypimeloyl-[acp] methyl ester <=> Enoylpimeloyl-[acp] methyl ester + H2O (R10121, EC 4.2.1.59). Catalysed by 3-hydroxyacyl-[acyl-carrier-protein] dehydratase: fabZ.
Step 9: Enoylpimeloyl-[acp] methyl ester => Pimeloyl-[acyl-carrier protein] methyl ester. Enoylpimeloyl-[acp] methyl ester + NADPH + H+ <=> Pimeloyl-[acyl-carrier protein] methyl ester + NADP+ (R10122, EC 1.3.1.10). Catalysed by enoyl-[acyl-carrier protein] reductase I: fabI.
Step 10: Pimeloyl-[acyl-carrier protein] methyl ester => Pimeloyl-[acyl-carrier protein]. Reaction R09725. No gene is listed for this step.

[Further reactions]
- 8-Amino-7-oxononanoate => 7,8-Diaminononanoate. S-Adenosyl-L-methionine + 8-Amino-7-oxononanoate <=> S-Adenosyl-4-methylthio-2-oxobutanoate + 7,8-Diaminononanoate (R03231, EC 2.6.1.62). Catalysed by adenosylmethionine---8-amino-7-oxononanoate aminotransferase: QAO71_01790.
- Dethiobiotin => Biotin. Dethiobiotin + Sulfur donor + 2 S-Adenosyl-L-methionine + 2 e- + 2 H+ <=> Biotin + 2 L-Methionine + 2 5'-Deoxyadenosine (R01078, EC 2.8.1.6). Catalysed by biotin synthase: bioB (QAO71_03080).
